A KEGG organism pathway
Organism: Drosophila willistoni (Eukaryotes > Animals > Insects > Diptera)
Projected from a reference pathway through KEGG orthologs, so not all of it need apply to this organism.

Reaction sequence 1
1) [Protein]-L-serine => (Xyl)1 (Ser)1. UDP-D-xylose + [Protein]-L-serine <=> UDP + G00154 (R05925, EC 2.4.2.26). Catalysed by protein xylosyltransferase: oxt (6645002).
2) (Xyl)1 (Ser)1 => (Gal)1 (Xyl)1 (Ser)1. UDP-D-galactose + G00154 <=> UDP + G00155 (R05926, EC 2.4.1.133). Catalysed by xylosylprotein 4-beta-galactosyltransferase: beta4GalT7 (6651162).
3) (Gal)1 (Xyl)1 (Ser)1 => (Gal)2 (Xyl)1 (Ser)1. UDP-D-galactose + G00155 <=> UDP + G00156 (R05927, EC 2.4.1.134). Catalysed by galactosylxylosylprotein 3-beta-galactosyltransferase: beta3GalTII (6644411).
4) (Gal)2 (Xyl)1 (Ser)1 => (Gal)2 (GlcA)1 (Xyl)1 (Ser)1. UDP-D-glucuronate + G00156 <=> UDP + G00157 (R05928, EC 2.4.1.135). Catalysed by galactosylgalactosylxylosylprotein 3-beta-glucuronosyltransferase 3: GlcAT-I (6653043).

Reaction sequence 2
1) (Gal)2 (GlcA)1 (Xyl)1 (Ser)1 => (Gal)2 (GalNAc)1 (GlcA)1 (Xyl)1 (Ser)1. UDP-N-acetyl-D-galactosamine + G00157 <=> UDP + G00158 (R05929, EC 2.4.1.174). Catalysed by chondroitin sulfate N-acetylgalactosaminyltransferase 1/2: Csgalnact (6646033).
2) (Gal)2 (GalNAc)1 (GlcA)1 (Xyl)1 (Ser)1 => (Gal)2 (GalNAc)1 (GlcA)2 (Xyl)1 (Ser)1. UDP-D-glucuronate + G00158 <=> UDP + G00159 (R05931, EC 2.4.1.226). Catalysed by chondroitin polymerizing factor: Chpf (6649299); chondroitin sulfate synthase: Chsy (6648363).
3) (Gal)2 (GalNAc)1 (GlcA)2 (Xyl)1 (Ser)1 => (Gal)2 (GalNAc)2 (GlcA)2 (Xyl)1 (Ser)1. UDP-N-acetyl-D-galactosamine + G00159 <=> UDP + G00160 (R05932, EC 2.4.1.175). Catalysed by chondroitin polymerizing factor: Chpf; chondroitin sulfate synthase: Chsy.

Other genes on the map
6643520: carbohydrate sulfotransferase 11 [K01017; EC 2.8.2.5]

Name of this pathway: Glycosaminoglycan biosynthesis - chondroitin sulfate / dermatan sulfate - Drosophila willistoni
KEGG pathway dwi00532
Class: Metabolism > Glycan biosynthesis and metabolism

Modules complete in this genome
Glycosaminoglycan biosynthesis, linkage tetrasaccharide (M00057)
Glycosaminoglycan biosynthesis, chondroitin sulfate backbone (M00058)
